L-methionine biosynthesis via de novo pathway in Methylococcus geothermalis

Class: Amino-acid biosynthesis. Proteins placed by automatic annotation (unreviewed entries).

Sub-pathway: L-homoserine from L-aspartate
Step 1 of 3: aspartate kinase (EC 2.7.2.4). Genes: GNH96_01480 (A0A858Q4M0)
  L-aspartate + ATP = 4-phospho-L-aspartate + ADP [RHEA:23776]
Step 2 of 3: aspartate-semialdehyde dehydrogenase (EC 1.2.1.11). Genes: asd (GNH96_06835, A0A858Q785)
  L-aspartate 4-semialdehyde + phosphate + NADP(+) = 4-phospho-L-aspartate + NADPH + H(+) [RHEA:24284]
Step 3 of 3: homoserine dehydrogenase (EC 1.1.1.3). Genes: GNH96_15190 (A0A858QB37)
  L-homoserine + NAD(+) = L-aspartate 4-semialdehyde + NADH + H(+) [RHEA:15757]

Sub-pathway: O-succinyl-L-homoserine from L-homoserine
Step 1 of 1: homoserine O-succinyltransferase (EC 2.3.1.46). Genes: metAS (GNH96_13105, A0A858QAE6)
  L-homoserine + succinyl-CoA = O-succinyl-L-homoserine + CoA [RHEA:22008]

Sub-pathway: L-homocysteine from O-succinyl-L-homoserine
Step 1 of 1. Genes: metZ (GNH96_05485, A0A858Q6N8)
  O-succinyl-L-homoserine + hydrogen sulfide = L-homocysteine + succinate [RHEA:27826]

Sub-pathway: L-methionine from L-homocysteine (MetE route)
Step 1 of 1: 5-methyltetrahydropteroyltriglutamate--homocysteine S-methyltransferase (EC 2.1.1.14). Genes: metE (GNH96_08295, A0A858Q818)
  5-methyltetrahydropteroyltri-L-glutamate + L-homocysteine = tetrahydropteroyltri-L-glutamate + L-methionine [RHEA:21196]

Sub-pathway: L-methionine from L-homocysteine (MetH route)
Step 1 of 1: methionine synthase (EC 2.1.1.13). Genes: metH (GNH96_07615, A0A858Q7H3)
  (6S)-5-methyl-5,6,7,8-tetrahydrofolate + L-homocysteine = (6S)-5,6,7,8-tetrahydrofolate + L-methionine [RHEA:11172]
